Organism: Brassica rapa FPsc
Source: Brapa_FPscCyc table of 20180702 (computationally predicted pathway/genome database)

Reaction steps:
1. L-tyrosine + H+ => tyramine + CO2 (EC 4.1.1.28, 4.1.1.25)
   enzyme: tyrosine decarboxylase, encoded by Brara.A00855, Brara.G00043, Brara.G00044, Brara.I01156, Brara.I01157, Brara.I04706
2. tyramine + dioxygen + H2O => (4-hydroxyphenyl)acetaldehyde + ammonium + hydrogen peroxide (EC 1.4.3.4)
   no enzyme is linked to this step in the database
3. H+ + (4-hydroxyphenyl)acetaldehyde + NADH => 4-tyrosol + NAD+ (EC 1.1.1.1)
   no enzyme is linked to this step in the database
4. 4-tyrosol + UDP-α-D-glucose => salidroside + UDP + H+
   enzyme: tyrosol UDP-glucosyltransferase, encoded by Brara.C00639

Genes (7): Brara.A00855, Brara.G00043, Brara.G00044, Brara.I01156, Brara.I01157, Brara.I04706, Brara.C00639

This is the pathway salidroside biosynthesis

Identifier: PWY-6802
Pathway class: Secondary Metabolite Biosynthesis
Evidence in the reference record: computational

Summary (from the reference record of this pathway):
salidroside is an important pharmaceutical compound isolated from Rhodiola species. These species are mainly found in alpine regions of Asia and Scandinavia. salidroside is an adaptogen with medicinal properties such as anti-fatigue, anti-senescence and anti-radiation effects. Natural habitats are limiting for its continuous supply and the cultivation of this plant requires 4-5 years, therefore, alternate ways to produce salidroside have been explored using in vitro studies. salidroside is a phenylethanoid glycoside and is derived from phenylalanine or L-tyrosine. Over expression of PAL gene did not increase salidroside production as shown in this study [PMID 18426479]. salidroside production, using Rhodiola sachalinensis hairy roots induced by Agrobacterium rhizogenes gave promising yields. The optimal concentration of the precursors; tyrosol, phenylalanine and L-tyrosine along with elicitor concentration was established in this study [PMID 17329834]. salidroside is mainly found in the roots. The glycosylation of tyrosol is the final step of the biosynthesis of salidroside, the glycosyltransferases responsible for salidroside biosynthesis have been isolated [PMID 21497865] and [PMID 17333022]. The biosynthesis of tyrosol was worked out latter; its precursor was thought to be tyramine, which is synthesized from L-tyrosine. The isolation and over expression of a tyrosine decarboxylase resulted in the increase in tyrosol and salidroside production, indicating its role in the biosynthesis of salidroside [PMID 21538102]. Further, in this study [PMID 15227984] it has been shown that red light promotes salidroside production but decreases the plant biomass.
